Organism: Denitromonas halophila. Proteins placed by automatic annotation (unreviewed entries).

Sub-pathway: FMN from riboflavin (ATP route)
Step 1 of 1: riboflavin kinase (EC 2.7.1.26); FAD synthase (EC 2.7.7.2). Genes: FHP91_01560 (A0A557R2N3)
  riboflavin + ATP = FMN + ADP + H(+) [RHEA:14357]
  FMN + ATP + H(+) = FAD + diphosphate [RHEA:17237]

Pathway: FMN biosynthesis (cofactor biosynthesis) in Denitromonas halophila.
